Organism: Tarenaya hassleriana
Source: MapMan bin assignment (PLAZA 5.0)

Genes assigned to this bin (3):
- THA.LOC104815792
- THA.LOC104810781
- THA.LOC104799443

MapMan bin: External stimuli response > salinity > SOS (Salt Overly Sensitive) signalling pathway > regulatory factor (SOS5)
Identifier: 26.6.1.4
Parent bin: External stimuli response > salinity > SOS (Salt Overly Sensitive) signalling pathway
